A KEGG organism pathway
Organism: Rhizobium jaguaris (Prokaryotes > Bacteria > Alphaproteobacteria > Rhizobium)
Derived from the reference map by orthology, which does not show that the pathway is active here.

Reaction sequence 1:
1) L-Glutamate => N-Acetyl-L-glutamate. Acetyl-CoA + L-Glutamate <=> CoA + N-Acetyl-L-glutamate (R00259, EC 2.3.1.1). Catalysed by glutamate N-acetyltransferase / amino-acid N-acetyltransferase: argJ (CCGE525_19135).
2) N-Acetyl-L-glutamate => N-Acetyl-L-glutamate 5-phosphate. ATP + N-Acetyl-L-glutamate <=> ADP + N-Acetyl-L-glutamate 5-phosphate (R02649, EC 2.7.2.8). Catalysed by acetylglutamate kinase: argB (CCGE525_03200).
3) N-Acetyl-L-glutamate 5-phosphate => N-Acetyl-L-glutamate 5-semialdehyde. N-Acetyl-L-glutamate 5-semialdehyde + Orthophosphate + NADP+ <=> N-Acetyl-L-glutamate 5-phosphate + NADPH + H+ (R03443, EC 1.2.1.38). Catalysed by N-acetyl-gamma-glutamyl-phosphate reductase: argC (CCGE525_07925).
4) N-Acetyl-L-glutamate 5-semialdehyde => N-Acetylornithine. N-Acetylornithine + 2-Oxoglutarate <=> N-Acetyl-L-glutamate 5-semialdehyde + L-Glutamate (R02283, EC 2.6.1.11). Catalysed by acetylornithine/N-succinyldiaminopimelate aminotransferase: CCGE525_03690.
5) N-Acetylornithine => L-Ornithine. N-Acetylornithine + H2O <=> Acetate + L-Ornithine (R00669, EC 3.5.1.16). Catalysed by acetylornithine deacetylase: CCGE525_27245, argE (CCGE525_28130), argE (CCGE525_32740), CCGE525_34275, CCGE525_35575. Alternatively: N-Acetylornithine + L-Glutamate <=> L-Ornithine + N-Acetyl-L-glutamate (R02282, EC 2.3.1.35). Catalysed by glutamate N-acetyltransferase / amino-acid N-acetyltransferase: argJ.

Reaction sequence 2:
1) Carbamoyl phosphate + L-Ornithine => L-Citrulline. Carbamoyl phosphate + L-Ornithine <=> Orthophosphate + L-Citrulline (R01398, EC 2.1.3.3). Catalysed by ornithine carbamoyltransferase: argF (CCGE525_03695).
2) L-Citrulline + L-Aspartate => N-(L-Arginino)succinate. ATP + L-Citrulline + L-Aspartate <=> AMP + Diphosphate + N-(L-Arginino)succinate (R01954, EC 6.3.4.5). Catalysed by argininosuccinate synthase: CCGE525_19995.
3) N-(L-Arginino)succinate => L-Arginine + Fumarate. N-(L-Arginino)succinate <=> Fumarate + L-Arginine (R01086, EC 4.3.2.1). Catalysed by argininosuccinate lyase: argH (CCGE525_19305).

Reaction sequence 3 (genes listed for only part of it):
1) Ammonia => L-Glutamine. ATP + L-Glutamate + Ammonia <=> ADP + Orthophosphate + L-Glutamine (R00253, EC 6.3.1.2). Catalysed by glutamine synthetase: CCGE525_03825, CCGE525_04385, CCGE525_06830, glnA (CCGE525_10225), CCGE525_13090, glnT (CCGE525_22845).
2) L-Glutamine => Carbamoyl phosphate. 2 ATP + L-Glutamine + HCO3- + H2O <=> 2 ADP + Orthophosphate + L-Glutamate + Carbamoyl phosphate (R00575, EC 6.3.5.5). Catalysed by carbamoyl-phosphate synthase large subunit: CCGE525_13650; carbamoyl-phosphate synthase small subunit: CCGE525_13605.
3) Carbamoyl phosphate => L-Citrulline. Reaction R01398 (argF), as in step 1 of reaction sequence 2.
4) L-Citrulline => N-(L-Arginino)succinate. Reaction R01954 (CCGE525_19995), as in step 2 of reaction sequence 2.
5) N-(L-Arginino)succinate => L-Arginine. Reaction R01086 (argH), as in step 3 of reaction sequence 2.
6) L-Arginine => CO2 + Ammonia. Reaction R13308. No gene is listed for this step.

Further reactions:
  N-Acetyl-L-citrulline => L-Citrulline. N-Acetyl-L-citrulline + H2O <=> Acetate + L-Citrulline (R09107, EC 3.5.1.16). Catalysed by acetylornithine deacetylase: CCGE525_27245, argE, CCGE525_34275, CCGE525_35575.
  L-Arginine => L-Ornithine + Urea. L-Arginine + H2O <=> L-Ornithine + Urea (R00551, EC 3.5.3.1). Catalysed by arginase: rocF (CCGE525_19565).
  L-Glutamate <=> Ammonia. L-Glutamate + NAD+ + H2O <=> 2-Oxoglutarate + Ammonia + NADH + H+ (R00243, EC 1.4.1.2, 1.4.1.3). Catalysed by glutamate dehydrogenase (NAD(P)+): CCGE525_35560, CCGE525_37960; glutamate dehydrogenase: CCGE525_22035.
  L-Glutamate <=> Ammonia. L-Glutamate + NADP+ + H2O <=> 2-Oxoglutarate + Ammonia + NADPH + H+ (R00248, EC 1.4.1.3). Catalysed by glutamate dehydrogenase (NAD(P)+): CCGE525_35560, CCGE525_37960.
  L-Arginine <=> L-Citrulline. L-Arginine + H2O <=> L-Citrulline + Ammonia (R00552, EC 3.5.3.6). Catalysed by arginine deiminase: CCGE525_33995.
  L-Glutamine => Ammonia. L-Glutamine + H2O <=> L-Glutamate + Ammonia (R00256, EC 3.5.1.2, 6.3.5.5). Catalysed by glutaminase: CCGE525_11255; carbamoyl-phosphate synthase large subunit: CCGE525_13650; carbamoyl-phosphate synthase small subunit: CCGE525_13605; phosphoribosylformylglycinamidine synthase subunit PurQ / glutaminase: purQ (CCGE525_11160).
  Urea-1-carboxylate => CO2. Urea-1-carboxylate + H2O <=> 2 CO2 + 2 Ammonia (R00005, EC 3.5.1.54). Catalysed by allophanate hydrolase: atzF (CCGE525_31085).
  Urea => Ammonia + HCO3-. Urea + 2 H2O <=> HCO3- + 2 Ammonia (R13420, EC 3.5.1.5). Catalysed by urease subunit alpha: ureC (CCGE525_15875); urease subunit beta: CCGE525_15890; urease subunit gamma: CCGE525_15895.
  2-Oxoglutarate => L-Glutamate. L-Aspartate + 2-Oxoglutarate <=> Oxaloacetate + L-Glutamate (R00355, EC 2.6.1.1). Catalysed by aspartate aminotransferase: CCGE525_13740, CCGE525_37820.

This pathway is Arginine biosynthesis - Rhizobium jaguaris.
KEGG pathway rjg00220
Class: Metabolism > Amino acid metabolism

Modules complete in this genome:
  Ornithine biosynthesis, glutamate => ornithine (M00028)
  Arginine biosynthesis, ornithine => arginine (M00844)
